AGORA2 Blautia luti ERR1022337: Valine, leucine, and isoleucine metabolism
Organism: Blautia luti ERR1022337
22 reactions and 16 genes.

reaction | equation | compartment | EC | gene rule | PMID
23DHMPO: (R)-2,3-Dihydroxy-3-methylpentanoate:NADP+ oxidoreductase | (R)-2,3-Dihydroxy-3-methylpentanoate + NADP+ <=> (R)-3-Hydroxy-3-methyl-2-oxopentanoate + H+ + NADPH | cytosol | 1.1.1.86 | ERR1022337.contigs.RAST.CDS.438 | -
2AHBUTI: (S)-2-Aceto-2-hydroxybutanoate isomerase | (S)-2-Aceto-2-hydroxybutanoate <=> (R)-3-Hydroxy-3-methyl-2-oxopentanoate | cytosol | 1.1.1.86, 5.4.99.3 | ERR1022337.contigs.RAST.CDS.438 | -
DHAD1: dihydroxy-acid dehydratase (2,3-dihydroxy-3-methylbutanoate) | (R)-2,3-Dihydroxy-3-methylbutanoate => 3-methyl-2-oxobutanoate + H2O | cytosol | 4.2.1.9 | ERR1022337.contigs.RAST.CDS.35 or ERR1022337.contigs.RAST.CDS.3322 | -
3MOBS: 3-methyl-2-oxobutanoate synthase | 3-Carboxy-3-hydroxy-4-methylpentanoate + CoA + H+ <=> 3-methyl-2-oxobutanoate + Acetyl-CoA + H2O | cytosol | 2.3.3.13, 4.1.3.12 | ERR1022337.contigs.RAST.CDS.101 | -
VALTA: Valine Transaminase | 2-Oxoglutarate + L-valine <=> 3-methyl-2-oxobutanoate + L-glutamate | cytosol | 2.6.1.42, 2.6.1.6 | ERR1022337.contigs.RAST.CDS.862 | -
ILETA: Isoleucine Transaminase | 2-Oxoglutarate + L-isoleucine <=> 3-methyl-2-oxopentanoate + L-glutamate | cytosol | 2.6.1.42 | ERR1022337.contigs.RAST.CDS.862 | -
OIVD3: 2-oxoisovalerate dehydrogenase (acylating; 3-methyl-2-oxopentanoate) | 3-methyl-2-oxopentanoate + CoA + NAD+ => 2-methylbutanoyl-CoA(4-) + CO2 + NADH | cytosol | 1.2.1.25 | - | -
LEUTA: Leucine Transaminase | 2-Oxoglutarate + L-leucine <=> 4-methyl-2-oxopentanoate + L-glutamate | cytosol | 2.6.1.42, 2.6.1.6, 2.6.1.67 | ERR1022337.contigs.RAST.CDS.862 | -
OIVD1r: 2-oxoisovalerate dehydrogenase (acylating; 4-methyl-2-oxopentaoate) | 4-methyl-2-oxopentanoate + CoA + NAD+ <=> CO2 + Isovaleryl-CoA + NADH | cytosol | 1.2.1.25 | - | -
DHAD2: Dihydroxy-acid dehydratase (2,3-dihydroxy-3-methylpentanoate) | (R)-2,3-Dihydroxy-3-methylpentanoate => 3-methyl-2-oxopentanoate + H2O | cytosol | 4.2.1.9 | ERR1022337.contigs.RAST.CDS.35 or ERR1022337.contigs.RAST.CDS.3322 | -
IPMDr: 3-isopropylmalate dehydrogenase (EC 1.1.1.85) | 3-Carboxy-2-hydroxy-4-methylpentanoate + NAD+ <=> 3-Carboxy-4-methyl-2-oxopentanoate + H+ + NADH | cytosol | 1.1.1.85 | ERR1022337.contigs.RAST.CDS.34 | -
IPPMIa: 3-isopropylmalate dehydratase | 3-Carboxy-2-hydroxy-4-methylpentanoate <=> 2-Isopropylmaleate + H2O | cytosol | 4.2.1.33 | (ERR1022337.contigs.RAST.CDS.2211 or ERR1022337.contigs.RAST.CDS.2213) or (ERR1022337.contigs.RAST.CDS.2214 or ERR1022337.contigs.RAST.CDS.2212) or ((ERR1022337.contigs.RAST.CDS.2213 or ERR1022337.contigs.RAST.CDS.2211) and (ERR1022337.contigs.RAST.CDS.2214 or ERR1022337.contigs.RAST.CDS.2212)) | -
IPPMIb: 2-isopropylmalate hydratase | 2-Isopropylmaleate + H2O <=> 3-Carboxy-3-hydroxy-4-methylpentanoate | cytosol | 4.2.1.33 | (ERR1022337.contigs.RAST.CDS.2213 or ERR1022337.contigs.RAST.CDS.2211) or (ERR1022337.contigs.RAST.CDS.2212 or ERR1022337.contigs.RAST.CDS.2214) or ((ERR1022337.contigs.RAST.CDS.2214 or ERR1022337.contigs.RAST.CDS.2212) and (ERR1022337.contigs.RAST.CDS.2213 or ERR1022337.contigs.RAST.CDS.2211)) | -
KARA1: ketol-acid reductoisomerase (2,3-dihydroxy-3-methylbutanoate) | (R)-2,3-Dihydroxy-3-methylbutanoate + NADP+ <=> (S)-2-Acetolactate + H+ + NADPH | cytosol | 1.1.1.86 | ERR1022337.contigs.RAST.CDS.438 | -
ACLS_b: 2-Acetolactate pyruvate-lyase (carboxylating) | (S)-2-Acetolactate + Thiamine diphosphate <=> Hydroxy ethyl Thiamin diphosphate + Pyruvate | cytosol | 2.2.1.6 | (ERR1022337.contigs.RAST.CDS.439 or ERR1022337.contigs.RAST.CDS.2814) and (ERR1022337.contigs.RAST.CDS.36 or ERR1022337.contigs.RAST.CDS.2815) | -
ACHBPL: (S)-2-Aceto-2-hydroxybutanoate pyruvate-lyase (carboxylating) | 2-Oxobutanoate + Hydroxy ethyl Thiamin diphosphate <=> (S)-2-Aceto-2-hydroxybutanoate + Thiamine diphosphate | cytosol | 2.2.1.6 | (ERR1022337.contigs.RAST.CDS.2814 or ERR1022337.contigs.RAST.CDS.439) and (ERR1022337.contigs.RAST.CDS.2815 or ERR1022337.contigs.RAST.CDS.36) | -
ACLS_a: pyruvatethiamin diphosphate acetaldehydetransferase | H+ + Pyruvate + Thiamine diphosphate => CO2 + Hydroxy ethyl Thiamin diphosphate | cytosol | 2.2.1.6 | (ERR1022337.contigs.RAST.CDS.36 or ERR1022337.contigs.RAST.CDS.2815) and (ERR1022337.contigs.RAST.CDS.2814 or ERR1022337.contigs.RAST.CDS.439) | -
ALACI: (S)-2-Acetolactate isomerase | (S)-2-Acetolactate <=> 2-Oxo-3-hydroxyisovalerate | cytosol | 5.4.99.3, 1.1.1.86 | ERR1022337.contigs.RAST.CDS.438 | -
KARA3: ketol-acid reductoisomerase (2,3-dihydroxy-3-methylbutanoate) | (R)-2,3-Dihydroxy-3-methylbutanoate + NADP+ <=> 2-Oxo-3-hydroxyisovalerate + H+ + NADPH | cytosol | 1.1.1.86 | ERR1022337.contigs.RAST.CDS.438 | -
MMSAD1: methylmalonate-semialdehyde dehydrogenase | 2-methyl-3-oxopropanoate + CoA + NAD+ => CO2 + NADH + Propanoyl-CoA | cytosol | 1.2.1.27 | ERR1022337.contigs.RAST.CDS.386 | -
MMSAD2: methylmalonate-semialdehyde dehydrogenase (propanol) | CoA + NAD+ + Propanal => H+ + NADH + Propanoyl-CoA | cytosol | 1.2.1.27 | ERR1022337.contigs.RAST.CDS.2426 | -
MMSAD3: methylmalonate-semialdehyde dehydrogenase (malonic semialdehyde) | CoA + 3-oxopropanoate + NAD+ => Acetyl-CoA + CO2 + NADH | cytosol | 1.2.1.27 | ERR1022337.contigs.RAST.CDS.386 | -